Amino acids and related molecules in Streptomyces griseochromogenes ATCC 14511
Subsystem of EMBL GEMs Streptomyces griseochromogenes ATCC 14511, a genome-scale metabolic model of Streptomyces griseochromogenes ATCC 14511. It holds 10 reactions and 8 genes.
The model file names no subsystems; reactions are grouped by the subsystem or pathway that their identifiers have in BiGG, VMH, KEGG or MetaCyc, so a group may be only a fragment of its pathway.

- L-Arginine + H2O → Urea + L Ornithine in the cytosol. Arginase (EC 3.5.3.1), encoded by WP_067303572.1.
- Carbamoyl phosphate + L Ornithine ⇌ L-Citrulline + H+ + Phosphate in the cytosol. Ornithine carbamoyltransferase (EC 2.1.3.3), encoded by WP_067307988.1.
- 2-Oxoglutarate + L Ornithine → L-Glutamate + L-Glutamate 5-semialdehyde in the cytosol. Ornithine transaminase (EC 2.6.1.13), encoded by WP_067299963.1.
- D-Alanyl-D-alanine + H2O → 2 D-Alanine in the extracellular space. D alanyl aminopeptidase (EC 3.4.13.22), encoded by WP_067299712.1.
- (R)-2,3-Dihydroxy-3-methylpentanoate → H2O + R 2 Oxo 3 methylpentanoate in the cytosol. Dihydroxy acid dehydratase  2 3 dihydroxy 3 methylpentanoate, encoded by WP_067313166.1.
- H2O + L-Isoleucine + NAD+ ⇌ H+ + NADH + Ammonium + R 2 Oxo 3 methylpentanoate in the cytosol. Isoleucine dehydrogenase (EC 1.4.1.20, 1.4.1.9), encoded by WP_067316406.1.
- Reduced glutathione + H2O ⇌ Cys-Gly + L-Glutamate in the extracellular space. Gamma glutamyltransferase (EC 3.4.19, 3.4.19.13), encoded by WP_079146684.1.
- H2O + 4-Imidazolone-5-propanoate → N-Formimidoyl-L-glutamate in the cytosol. Imidazolonepropionase (EC 3.5.2, 3.5.2.7), encoded by WP_067315251.1.
- L-Cysteate → CO2 + Taurine in the cytosol. Sulfinoalanine decarboxylase (EC 4.1.1.15, 4.1.1.29), no gene assigned.
- O-Succinyl-L-homoserine + Methanethiol → H+ + L-Methionine + Succinate in the cytosol. O succinylhomoserine lyase  methanethiol (EC 4.2.99.9), no gene assigned.

Genes: WP_067303572.1, WP_067299712.1, WP_067313166.1, WP_079146684.1, WP_067316406.1, WP_067315251.1, WP_067307988.1, WP_067299963.1